Tryptophan metabolism - Mycobacterium leprae TN
KEGG pathway mle00380
Organism: Mycobacterium leprae TN (Prokaryotes > Bacteria > Actinomycetota > Mycobacterium)
Genes are placed on KEGG's reference pathway by orthology. The organism may not use every step.
Class: Metabolism > Amino acid metabolism

Reactions:
  Indole-3-acetaldehyde => Indole-3-acetate. Indole-3-acetaldehyde + NAD+ + H2O <=> Indole-3-acetate + NADH + H+ (R02678, EC 1.2.1.3). Catalysed by aldehyde dehydrogenase (NAD+): ML2639.
  (Indol-3-yl)acetamide => Indole-3-acetate. (Indol-3-yl)acetamide + H2O <=> Indole-3-acetate + Ammonia (R03096, EC 3.5.1.4). Catalysed by amidase: ML1596.
  2-Oxoadipate => Glutaryl-CoA. 2-Oxoadipate + CoA + NAD+ <=> Glutaryl-CoA + CO2 + NADH + H+ (R01933, EC 1.2.1.-). Catalysed by dihydrolipoyl dehydrogenase: lpd (ML2387).
  Crotonoyl-CoA => (S)-3-Hydroxybutanoyl-CoA. (S)-3-Hydroxybutanoyl-CoA <=> Crotonoyl-CoA + H2O (R03026, EC 4.2.1.17). Catalysed by enoyl-CoA hydratase: ML2402, ML1241, ML1724; 3-hydroxyacyl-CoA dehydrogenase / enoyl-CoA hydratase / 3-hydroxybutyryl-CoA epimerase: fadB (ML2161).
  (S)-3-Hydroxybutanoyl-CoA => Acetoacetyl-CoA. (S)-3-Hydroxybutanoyl-CoA + NAD+ <=> Acetoacetyl-CoA + NADH + H+ (R01975, EC 1.1.1.35). Catalysed by 3-hydroxyacyl-CoA dehydrogenase / enoyl-CoA hydratase / 3-hydroxybutyryl-CoA epimerase: fadB.
  Acetoacetyl-CoA => Acetyl-CoA. 2 Acetyl-CoA <=> CoA + Acetoacetyl-CoA (R00238, EC 2.3.1.9). Catalysed by acetyl-CoA C-acetyltransferase: fadA4 (ML1158), fadA (ML2162), fadA2 (ML2564).
  5-Hydroxyindoleacetaldehyde => 5-Hydroxyindoleacetate. 5-Hydroxyindoleacetaldehyde + NAD+ + H2O <=> 5-Hydroxyindoleacetate + H+ + NADH (R04903, EC 1.2.1.3). Catalysed by aldehyde dehydrogenase (NAD+): ML2639.

Compounds on the reference map, across all species:
Acetyl-CoA; L-Tryptophan; Anthranilate; 2-Oxoadipate; L-Kynurenine; Indolepyruvate; Acetoacetyl-CoA; Tryptamine; Indole; Glutaryl-CoA; 3-Hydroxyanthranilate; Indole-3-acetaldehyde; 5-Hydroxy-L-tryptophan; Serotonin; Crotonoyl-CoA; Indole-3-acetate; Indole-3-ethanol; N-Acetylserotonin; 7,8-Dihydroxykynurenate; (S)-3-Hydroxybutanoyl-CoA; 7,8-Dihydro-7,8-dihydroxykynurenate; 4-(2-Aminophenyl)-2,4-dioxobutanoate; Melatonin; 4-Hydroxy-2-quinolinecarboxylic acid; 2-Aminophenol; 2-Aminophenoxazin-3-one; N-Acetylisatin; 2-Aminomuconate; N-Acetylindoxyl; Xanthurenic acid; (Indol-3-yl)acetamide; L-Formylkynurenine; 2,3-Dihydroxyindole; Indole-3-acetaldehyde oxime; 3-Indoleacetonitrile; 3-Hydroxy-L-kynurenine; (Indol-3-yl)glycolaldehyde; gamma-Oxalocrotonate; 2-Formylaminobenzaldehyde; Quinolinate; 2-Aminomuconate semialdehyde; 2-Amino-3-carboxymuconate semialdehyde; 5-Hydroxyindoleacetaldehyde; 5-Hydroxyindoleacetate; 3-Hydroxykynurenamine; 4,8-Dihydroxyquinoline; 5-Hydroxykynurenamine; 4,6-Dihydroxyquinoline; Cinnavalininate; 5-(3'-Carboxy-3'-oxopropenyl)-4,6-dihydroxypicolinate; Formyl-N-acetyl-5-methoxykynurenamine; 6-Hydroxymelatonin; 3-Methylindolepyruvate; 4-(2-Amino-3-hydroxyphenyl)-2,4-dioxobutanoate; 5-Hydroxyindolepyruvate; Formyl-5-hydroxykynurenamine; 5-Hydroxy-N-formylkynurenine; 5-Hydroxykynurenine; 4-(2-Amino-5-hydroxyphenyl)-2,4-dioxobutanoate; Formylanthranilate; 5-(2'-Formylethyl)-4,6-dihydroxypicolinate; 5-(2'-Carboxyethyl)-4,6-dihydroxypicolinate; 5-(3'-Carboxy-3'-oxopropyl)-4,6-dihydroxypicolinate; Indoxyl; 5-Methoxytryptamine; 5-Methoxyindoleacetate; 6-Hydroxykynurenate; 8-Methoxykynurenate; 3-Methoxyanthranilate; 5-Hydroxyindoleacetylglycine; 3-Methyldioxyindole; 2-Formaminobenzoylacetate; Glucobrassicin; N-Methylserotonin; N-Methyltryptamine; Skatole; Picolinic acid; Indolylmethylthiohydroximate; Indolylmethyl-desulfoglucosinolate; S-(Indolylmethylthiohydroximoyl)-L-cysteine; N-Hydroxyl-tryptamine; (R)-(Indol-3-yl)lactate; 2-Oxoindole-3-acetate

Related pathways:
  Glycolysis / Gluconeogenesis; Benzoate degradation; Phenylalanine, tyrosine and tryptophan biosynthesis; Aminobenzoate degradation; Nicotinate and nicotinamide metabolism
